Cytosolic glycolysis

Organism: Medicago truncatula
Source: Plant Reactome R-MTR-1119570; GO: glycolytic process (GO:0006096)

Inferred computationally, by protein orthology, from the curated rice pathway; names of forms and residue numbers follow that pathway's proteins.

Parent pathway: Carbohydrate metabolism

Steps, following the curated links (steps without a link are placed after those that make their inputs):

(1) Fructose 1,6-bisphosphate <=> dihydroxyacetone phosphate + glyceraldehyde 3-phosphate [cytosol]
F1,6PP -> DHAP + GA3P
Compartment: cytosol
Enzyme or catalyst: fructose-bisphosphate aldolase, fructose-bisphosphate aldolase activity (EC 4.1.2.13)
Where:
  F1,6PP = beta-D-fructofuranose 1,6-bisphosphate(4-)
  DHAP = glycerone phosphate(2-)
  GA3P = D-glyceraldehyde 3-phosphate(2-)
  fructose-bisphosphate aldolase = any of Homologues of fructose-bisphospate aldolase (LOC_OS01G67860.1), Homologues of fructose-bisphospate aldolase (LOC_OS05G33380.1)
  Homologues of fructose-bisphospate aldolase (LOC_OS01G67860.1) = any of LOC25483885, LOC11416512, LOC25494828, gene31786, LOC120576861
  Homologues of fructose-bisphospate aldolase (LOC_OS05G33380.1) = any of LOC25483885, LOC120576861, LOC11416512, LOC25494828
Next: step 2
Leads on, in another pathway, to: Fructose-bisphosphatase (in Calvin cycle); D-glyceraldehyde 3-phosphate <=> dihydroxyacetone phosphate (in Calvin cycle)

(2) D-glyceraldehyde 3-phosphate + NAD+ + orthophosphate <=> 1,3-bisphospho-D-glycerate + NADH + H+ [cytosol]
GA3P + NAD+ + Pi -> 1,3BPG + NADH + H+
Compartment: cytosol
Enzyme or catalyst: Homologues of glyceraldehyde-3-phosphate dehydrogenase (LOC_OS08G03290.1), glyceraldehyde-3-phosphate dehydrogenase (NAD+) (phosphorylating) activity (EC 1.2.1.12)
Where:
  1,3BPG = 3-phosphonato-D-glyceroyl phosphate(4-)
  Homologues of glyceraldehyde-3-phosphate dehydrogenase (LOC_OS08G03290.1) = any of LOC25495698, LOC11407960, LOC11441068, LOC25501162
Next: step 3
Leads on, in another pathway, to: 1,3-bisphospho-D-glycerate + ADP <=> 3-phosphoglycerate + ATP (in Calvin cycle); Fructose 1,6-bisphosphate <=> dihydroxyacetone phosphate + glyceraldehyde 3-phosphate (in Calvin cycle)

(3) 1,3-bisphospho-D-glycerate + ADP <=> 3-phosphoglycerate + ATP [cytosol]
1,3BPG + ADP -> 3PG + ATP
Compartment: cytosol
Enzyme or catalyst: phosphoglycerate kinase, phosphoglycerate kinase activity (EC 2.7.2.3)
Where:
  3PG = 3-phosphonato-D-glycerate(3-)
  phosphoglycerate kinase = any of Homologues of phosphoglycerate kinase (LOC_OS02G07260.1)
  Homologues of phosphoglycerate kinase (LOC_OS02G07260.1) = any of LOC11441786, LOC11424739
Leads on, in another pathway, to: Glyceraldehyde-3-phosphate dehydrogenase (NAD(P)) (phosphorylating) (in Calvin cycle)

(4) alpha-D-glucose 6-phosphate <=> fructose-6-phosphate [cytosol]
G6P -> Fru(6)P
Compartment: cytosol
Enzyme or catalyst: glucose 6-phosphate isomerases, glucose-6-phosphate isomerase activity (EC 5.3.1.9)
Where:
  G6P = alpha-D-glucose 6-phosphate(2-)
  Fru(6)P = beta-D-fructofuranose 6-phosphate(2-)
  glucose 6-phosphate isomerases = any of LOC11434432, LOC11426025
Follows, from another pathway: Phosphoglucomutase (in Starch biosynthesis)

Participating genes (13): LOC11407960, LOC11416512, LOC11424739, LOC11426025, LOC11434432, LOC11441068, LOC11441786, LOC120576861, LOC25483885, LOC25494828, LOC25495698, LOC25501162, gene31786